S-adenosylmethioninamine biosynthesis in Verticillium dahliae VdLs.17

Class: Amine and polyamine biosynthesis. Proteins placed by automatic annotation (unreviewed entries).

Other members. Genes: VDAG_04972 (G2X490)
